Organism: Acetobacter senegalensis. Proteins placed by automatic annotation (unreviewed entries).

Sub-pathway: chorismate from D-erythrose 4-phosphate and phosphoenolpyruvate
Step 2 of 7: 3-dehydroquinate synthase (EC 4.2.3.4); shikimate kinase (EC 2.7.1.71). Genes: aroB (ASN_358, A0A0U5EQN9)
  7-phospho-2-dehydro-3-deoxy-D-arabino-heptonate = 3-dehydroquinate + phosphate [RHEA:21968]
  shikimate + ATP = 3-phosphoshikimate + ADP + H(+) [RHEA:13121]
Step 3 of 7: 3-dehydroquinate dehydratase (EC 4.2.1.10). Genes: aroQ (ASN_1239, A0A0U4Y127)
  3-dehydroquinate = 3-dehydroshikimate + H2O [RHEA:21096]
Step 4 of 7: shikimate dehydrogenase (NADP(+)) (EC 1.1.1.25). Genes: aroE (ASN_305, A0A0U5EQJ6), aroE (ASN_580, A0A0U5ER50)
  shikimate + NADP(+) = 3-dehydroshikimate + NADPH + H(+) [RHEA:17737]
Step 6 of 7: 3-phosphoshikimate 1-carboxyvinyltransferase (EC 2.5.1.19). Genes: cmk (ASN_1558, A0A0U5ESW5)
  3-phosphoshikimate + phosphoenolpyruvate = 5-O-(1-carboxyvinyl)-3-phosphoshikimate + phosphate [RHEA:21256]
Step 7 of 7: chorismate synthase (EC 4.2.3.5). Genes: aroC (ASN_3706, A0A0U4Y7R9)
  5-O-(1-carboxyvinyl)-3-phosphoshikimate = chorismate + phosphate [RHEA:21020]

Pathway: chorismate biosynthesis (metabolic intermediate biosynthesis) in Acetobacter senegalensis.
